Amino acid metabolism > degradation
Arabidopsis thaliana, MapMan bin assignment (Mercator4 X4, Ensembl Plants 39)

Identifier: 4.2
Parent bin: Amino acid metabolism
Child terms with annotated genes: Amino acid metabolism > degradation > arginine (4); Amino acid metabolism > degradation > gamma-aminobutyrate (GABA) (3); Amino acid metabolism > degradation > proline (2); Amino acid metabolism > degradation > lysine (1); Amino acid metabolism > degradation > threonine (2); Amino acid metabolism > degradation > cysteine (5); Amino acid metabolism > degradation > branched-chain amino acid (21); Amino acid metabolism > degradation > aromatic amino acid (4)

Amino acid metabolism > degradation > arginine (4):
ARGAH2, URED, UREF, UREG

Amino acid metabolism > degradation > gamma-aminobutyrate (GABA) (3):
GLYR1, GLYR2, POP2

Amino acid metabolism > degradation > proline (2):
AT5G38710, ERD5

Amino acid metabolism > degradation > lysine (1):
- AT4G33150 (lysine-ketoglutarate reductase/saccharopine dehydrogenase bifunctional enzyme)

Amino acid metabolism > degradation > threonine (2):
THA1 THA2

Amino acid metabolism > degradation > cysteine (5):
RDH2, GLY3, AT5G26600, MST1, LCD

Amino acid metabolism > degradation > branched-chain amino acid (21):
ALDH6B2, AT1G21400, AT1G50110, AT2G26800, AT2G30650, AT2G30660, AT4G20930, AT5G09300, ATBCAT-5, BCAT-1, BCAT-2, BCAT3, BCAT4, BCAT7, BCE2, CHY1, DIN4, ETFBETA, ETFQO, mtLPD1, mtLPD2

Amino acid metabolism > degradation > aromatic amino acid (4):
- AT1G80360 (Pyridoxal phosphate (PLP)-dependent transferases superfamily protein)
- GSTZ1 (glutathione S-transferase zeta 1)
- GSTZ2 (glutathione S-transferase (class zeta) 2)
- HGO (homogentisate 1,2-dioxygenase)
